Asparagine biosynthesis III

Organism: Cyanidioschyzon merolae
Source: Plant Reactome R-CME-1119354; GO: L-asparagine biosynthetic process (GO:0070981)

Inferred computationally, by protein orthology, from the curated rice pathway; names of forms and residue numbers follow that pathway's proteins.

Part of: Amino acid biosynthesis

Steps (the source gives no order):

(1) Formation of L-Asn catalyzed by asparagine synthase
Equation: L-Gln + L-Asp + ATP + H2O => PPi + L-Glu + L-Asn + AMP
Location: cytosol
Catalysed by: CYME_CMM145C, asparagine synthase (glutamine-hydrolyzing) activity (EC 6.3.5.4)
Where:
  L-Gln = L-glutamine zwitterion
  L-Asp = L-aspartate(1-)
  L-Glu = L-glutamate(1-)
  L-Asn = L-asparagine zwitterion
Follows, from another pathway: Aspartate aminotransferase (in Aspartate biosynthesis I)

(2) Aspartate--ammonia ligase
Equation: L-Asp + NH3 + ATP => PPi + L-Asn + AMP
Location: cytosol
Catalysed by: CYME_CMM145C, aspartate-ammonia ligase activity (EC 6.3.1.1)

Genes (1): CYME_CMM145C